Organism: Galdieria sulphuraria
Source: MapMan bin assignment (Mercator4 X4, Ensembl Plants 39)

Fatty acid synthesis (53):
Gasu_43260, Gasu_34250, Gasu_40510, Gasu_00730, Gasu_60850, Gasu_02090, Gasu_48690, Gasu_45160, Gasu_57660, Gasu_53970, Gasu_03050, Gasu_26960, Gasu_55690, Gasu_47760, Gasu_12280, Gasu_08550, Gasu_15940, Gasu_19550, Gasu_32800, Gasu_02850, Gasu_42260, Gasu_40520, Gasu_39620, Gasu_52000, Gasu_21010,
Gasu_17290, Gasu_50060, Gasu_33530, Gasu_13530, Gasu_58060, Gasu_53050, Gasu_48000, Gasu_07600, Gasu_40420, Gasu_56610, Gasu_13540, Gasu_05980, Gasu_34930, Gasu_57990, Gasu_40060, Gasu_14170, Gasu_28170, Gasu_48930, Gasu_40720, Gasu_25760, Gasu_32810, Gasu_09490, Gasu_01010, Gasu_05920, Gasu_50070,
Gasu_00540, Gasu_46890, Gasu_28340

Glycerolipid synthesis (27):
- Gasu_35780 (acyltransferase)
- Gasu_42500 (diacylglycerol kinase)
- Gasu_03450 (membrane bound O-acyl transferase (MBOAT) family protein)
- Gasu_11290 (hydrolase, alpha/beta fold family protein)
- Gasu_06460 (phosphatidic acid phosphatase type 2B-like protein)
- Gasu_10430 (phosphatidylserine synthase 2)
- Gasu_53390 (ethanolaminephosphotransferase)
- Gasu_07980 (CDP-diacylglycerol--glycerol-3-phosphate 3-phosphatidyltransferase)
- Gasu_29900 (diacylglycerol O-acyltransferase)
- Gasu_21410 (acyltransferase)
- Gasu_00890 (O-acyl transferase, membrane bound)
- Gasu_58240 (phosphatidate phosphatase)
- Gasu_58580 (diacylglycerol kinase)
- Gasu_14870 (methylene-fatty-acyl-phospholipid synthase)
- Gasu_38610 (phosphatidic acid phosphatase type 2B-like protein)
- Gasu_07890 (phosphatidylserine decarboxylase)
- Gasu_51320 (O-acyl transferase, membrane bound)
- Gasu_06620 (lipin family protein)
- Gasu_26040 (phosphatidate cytidylyltransferase)
- Gasu_01450 (CDP-diacylglycerol--glycerol-3-phosphate 3-phosphatidyltransferase)
- Gasu_08520 (ethanolaminephosphotransferase)
- Gasu_09040 (acyltransferase)
- Gasu_50190 (CDP-diacylglycerol--inositol 3-phosphatidyltransferase)
- Gasu_08230 (phosphatidyl-N-methylethanolamine N-methyltransferase)
- Gasu_30330 (phosphatidate cytidylyltransferase)
- Gasu_33910 (glycerol-3-phosphate O-acyltransferase)
- Gasu_38130 (hydrolase, alpha/beta fold family protein)

Galactolipid and sulfolipid synthesis (5):
- Gasu_23580 (sulfoquinovosyltransferase)
- Gasu_35090 (UDP-sulfoquinovose synthase)
- Gasu_35100 (UDP-sulfoquinovose:DAG sulfoquinovosyltransferase)
- Gasu_39500 (1,2-diacylglycerol 3-beta-galactosyltransferase)
- Gasu_62250 (sulfoquinovosyltransferase)

Sphingolipid (9):
Gasu_08790 Gasu_24950 Gasu_12000 Gasu_26460 Gasu_14250 Gasu_30160 Gasu_30970 Gasu_65890 Gasu_32400

Phytosterols (11):
- Gasu_03480 (helicase domain-containing protein)
- Gasu_04960 (methylsterol monooxygenase)
- Gasu_06490 (cytochrome P45, family 51 (sterol 14-demethylase))
- Gasu_09900 (C-5 sterol desaturase)
- Gasu_14540 (uncharacterized protein)
- Gasu_18960 (delta14-sterol reductase)
- Gasu_22080 (sterol-4alpha-carboxylate 3-dehydrogenase (decarboxylating))
- Gasu_26310 (sterol 24-C-methyltransferase)
- Gasu_59150 (uncharacterized protein)
- Gasu_60150 (sterol 24-C-methyltransferase)
- Gasu_60480 (methylsterol monooxygenase)

A synthesis (8):
- Gasu_00550 (3-deoxy-D-manno-octulosonic-acid transferase)
- Gasu_03310 (UDP-3-O-)
- Gasu_45040 (tetraacyldisaccharide 4'-kinase)
- Gasu_47350 (acyl-)
- Gasu_47780 (lipid-A-disaccharide synthase)
- Gasu_47910 (lipid-A-disaccharide synthase)
- Gasu_49020 (UDP-3-O-)
- Gasu_63160 ([pt] acyl-)

Degradation (14):
- Gasu_01270 (esterase / lipase)
- Gasu_01790 (long-chain acyl-CoA synthetase)
- Gasu_03170 (glycerol kinase)
- Gasu_06720 (acyl-CoA dehydrogenase)
- Gasu_07310 (triacylglycerol lipase)
- Gasu_14410 (glycerol-3-phosphate dehydrogenase)
- Gasu_20130 (citrate synthase)
- Gasu_21670 (acyl-CoA oxidase)
- Gasu_22050 (enoyl-CoA hydratase)
- Gasu_49600 (citrate synthase)
- Gasu_50940 (acyl-CoA oxidase)
- Gasu_52740 (peroxisomal fatty acid beta-oxidation multifunctional protein)
- Gasu_54100 (citrate synthase)
- Gasu_60010 (glycerol kinase)

Transport (7):
- Gasu_01110 (phospholipid-translocating P-type ATPase)
- Gasu_07720 (phospholipid-translocating P-type ATPase)
- Gasu_11590 (phospholipid scramblase-like protein)
- Gasu_14370 (uncharacterized protein)
- Gasu_17320 (uncharacterized protein)
- Gasu_20180 (phospholipid-translocating P-type ATPase)
- Gasu_29760 (uncharacterized protein)

MapMan bin: Lipid metabolism
Identifier: 5
Child terms with annotated genes: Lipid metabolism > fatty acid synthesis (53); Lipid metabolism > glycerolipid synthesis (27); Lipid metabolism > galactolipid and sulfolipid synthesis (5); Lipid metabolism > sphingolipid metabolism (9); Lipid metabolism > phytosterols (11); Lipid metabolism > lipid A synthesis (8); Lipid metabolism > lipid degradation (14); Lipid metabolism > lipid transport (7)
